Clusters of the STRING functional association network
Organism: Streptomyces tsukubensis
Each line gives the genes, then the name.

OON82160.1, OON82163.1, OON73993.1, OON73996.1, OON71471.1 -> Tetrapyrrole methylase, and Ferrochelatase
OON83008.1, hemC, OON80840.1, hemE, OON80701.1, OON80591.1, hemA, hemC-2, OON78347.1, OON78348.1, hemL, OON77708.1, OON75630.1, OON75631.1, OON75632.1, hemH -> Porphyrin-containing compound biosynthetic process
OON83008.1, hemC, hemA, hemC-2, OON78347.1, OON78348.1, hemL, OON75630.1, OON75631.1, OON75632.1 -> Protoporphyrinogen IX metabolic process
hemA, hemC-2, OON78347.1, OON78348.1, hemL -> Protoporphyrinogen IX metabolic process
OON80840.1, hemE, OON80701.1, OON80591.1, OON77708.1, hemH -> Oxidoreductase activity, acting on the CH-CH group of donors, oxygen as acceptor, and Heme biosynthetic process
OON78343.1, OON78479.1, rex, OON78372.1, OON78373.1, OON78483.1, OON78484.1, OON78375.1, OON78485.1, OON78486.1, OON78376.1 -> Mixed, incl. Cytochrome complex assembly, and Response to redox state
OON78483.1, OON78375.1, OON78485.1, OON78486.1, OON78376.1 -> Cytochrome complex assembly, and AhpC/TSA family
OON82906.1, OON82907.1, OON82908.1, OON82909.1, OON82910.1, OON80776.1, B1H18_20515, OON75976.1, OON76023.1, OON75977.1, OON75978.1, OON75979.1, OON75980.1 -> Mixed, incl. Cobalt transport protein, and BioY family
OON82906.1, OON82907.1, OON82908.1, OON82909.1, OON82910.1 -> Mixed, incl. BioY family, and Cobalt transport protein
OON75976.1, OON76023.1, OON75977.1, OON75978.1, OON75979.1 -> Cobalt ion transport, and Cobalt transport protein
OON83003.1, OON83004.1, OON82684.1, OON82685.1, OON82686.1, B1H18_01355, OON82722.1, OON83020.1, rnhA, OON82235.1, OON82236.1, OON82239.1, OON82393.1, OON82394.1, OON82395.1, OON82396.1, OON81589.1, OON81921.1, OON81666.1, OON81667.1, OON81668.1, fecE, OON79737.1, OON79635.1, OON78019.1, OON78089.1, OON78090.1, OON77397.1, OON76715.1, OON76716.1, OON76717.1, OON76718.1, OON76719.1, OON76720.1, OON76727.1, OON76728.1, OON76729.1, OON76730.1, B1H18_22190, OON75586.1, OON75656.1, rnhB, OON75147.1, OON75148.1, OON75149.1, OON74168.1, OON74244.1, B1H18_26130, OON72311.1, OON72312.1, B1H18_30090, OON71838.1 -> Mixed, incl. ABC transporter, permease protein, BtuC-like, and Periplasmic binding protein
OON83003.1, OON83004.1, OON82684.1, OON82685.1, OON82686.1, B1H18_01355, OON82722.1, OON83020.1, OON82235.1, OON82236.1, OON82239.1, OON82393.1, OON82394.1, OON82395.1, OON82396.1, OON81589.1, OON81921.1, OON81666.1, OON81667.1, OON81668.1, fecE, OON79737.1, OON79635.1, OON78019.1, OON78089.1, OON78090.1, OON77397.1, OON76727.1, OON76728.1, OON76729.1, OON76730.1, B1H18_22190, OON75586.1, OON75656.1, OON74168.1, OON74244.1, B1H18_26130, OON72311.1, OON72312.1, B1H18_30090, OON71838.1 -> Mixed, incl. ABC transporter, permease protein, BtuC-like, and Periplasmic binding protein
OON83004.1, OON82684.1, OON82685.1, OON82686.1, B1H18_01355, OON82722.1, OON83020.1, OON82393.1, OON82394.1, OON82395.1, OON81921.1, OON81666.1, OON81667.1, OON81668.1, fecE, OON79737.1, OON79635.1, OON78019.1, OON78089.1, OON78090.1, OON77397.1, OON76728.1, OON76729.1, OON76730.1, B1H18_22190, OON75586.1, OON75656.1, OON72311.1, OON72312.1, B1H18_30090, OON71838.1 -> ABC transporter, permease protein, BtuC-like, and Periplasmic binding protein
OON83004.1, OON82684.1, OON82685.1, OON82686.1, OON81921.1, OON81666.1, OON81667.1, OON81668.1, fecE, OON79737.1, OON79635.1, B1H18_22190, OON75586.1, OON75656.1, OON72312.1, B1H18_30090 -> FecCD transport family, and Periplasmic binding protein
fecE, OON79737.1, OON79635.1, B1H18_22190, OON75586.1, OON75656.1, OON72312.1, B1H18_30090 -> FecCD transport family, and Periplasmic binding protein
B1H18_01355, OON82722.1, OON83020.1, OON78019.1, OON78089.1, OON78090.1, OON77397.1, OON76728.1, OON76729.1, OON76730.1, OON71838.1 -> Periplasmic binding protein, and ABC transporter, permease protein, BtuC-like
B1H18_01355, OON82722.1, OON83020.1, OON78019.1, OON78089.1, OON78090.1 -> Periplasmic binding protein, and ABC transporter, permease protein, BtuC-like
OON77397.1, OON76728.1, OON76729.1, OON76730.1, OON71838.1 -> Periplasmic binding protein, and FecCD transport family
OON83003.1, OON82235.1, OON82236.1, OON82239.1, OON82396.1, OON81589.1, OON76727.1, B1H18_26130 -> Siderophore transport, and HTH domain AraC-type, conserved site
rnhA, OON76715.1, OON76716.1, OON76717.1, OON76718.1, OON76719.1, OON76720.1, rnhB, OON75147.1, OON75148.1, OON75149.1 -> Mixed, incl. RNA-DNA hybrid ribonuclease activity, and Phosphoglycerate mutase activity
OON76716.1, OON76717.1, OON76718.1, OON76719.1, OON76720.1 -> Mixed, incl. Ribonuclease H domain, and Periplasmic binding protein
rnhA, rnhB, OON75147.1, OON75148.1, OON75149.1 -> DNA replication, removal of RNA primer, and Phosphoglycerate mutase activity
OON81929.1, OON81742.1, B1H18_06760, OON81815.1, OON81816.1, OON81820.1, OON81821.1, OON81822.1, OON81248.1, OON81250.1, OON81147.1, OON80156.1, OON80157.1, OON80158.1, OON80159.1, OON79675.1, OON79676.1, OON79305.1, OON79306.1, OON77303.1, OON76743.1, OON76744.1, OON76702.1, OON76703.1, OON76704.1, OON76745.1, OON76707.1, OON75984.1, OON75985.1, OON75986.1, OON75987.1, OON72756.1, OON72757.1, OON72540.1, OON72541.1, OON72543.1, OON72544.1, OON71783.1, OON71784.1, OON71577.1, OON71578.1, OON71414.1 -> Mostly uncharacterized, incl. DNA-binding HTH domain, TetR-type, conserved site, and Thioesterase-like superfamily
OON81929.1, B1H18_06760, OON81815.1, OON81816.1, OON81820.1, OON81821.1, OON81822.1, OON81248.1, OON81250.1, OON81147.1, OON80156.1, OON80157.1, OON80158.1, OON80159.1, OON79675.1, OON79676.1, OON79305.1, OON79306.1, OON75984.1, OON75985.1, OON75986.1, OON75987.1, OON71783.1, OON71784.1 -> Mostly uncharacterized, incl. Oxidoreductase activity, acting on paired donors, with incorporation or reduction of molecular oxygen, NAD(P)H as one donor, and incorporation of one atom of oxygen, and MerR transcriptional regulator
OON81815.1, OON81816.1, OON81147.1, OON79675.1, OON79676.1, OON79305.1, OON79306.1, OON75984.1, OON75985.1, OON75986.1, OON75987.1 -> Mixed, incl. Oxidoreductase activity, acting on paired donors, with incorporation or reduction of molecular oxygen, NAD(P)H as one donor, and incorporation of one atom of oxygen, and Oxalate metabolic process
OON79305.1, OON79306.1, OON75984.1, OON75985.1, OON75986.1, OON75987.1 -> Mixed, incl. MerR transcriptional regulator, and Serine aminopeptidase, S33
OON81248.1, OON81250.1, OON80156.1, OON80157.1, OON80158.1, OON80159.1 -> Mixed, incl. DNA topoisomerase type II (double strand cut, ATP-hydrolyzing) activity, and CBS domain
OON81742.1, OON77303.1, OON76743.1, OON76744.1, OON76702.1, OON76703.1, OON76704.1, OON76745.1, OON76707.1, OON72756.1, OON72757.1, OON71577.1, OON71578.1, OON71414.1 -> Mixed, incl. DNA-binding HTH domain, TetR-type, conserved site, and Methyltransferase domain
OON76743.1, OON76744.1, OON76702.1, OON76703.1, OON76707.1 -> Mixed, incl. Methyltransferase domain, and Glycosyltransferase Family 4
OON82577.1, OON82710.1, OON82760.1, OON82819.1, OON80891.1, OON80904.1, OON80978.1, B1H18_11350, OON80625.1, OON78097.1, OON76996.1, OON73416.1, OON73418.1, OON72336.1, OON72116.1, OON71323.1, OON71324.1 -> Short-chain dehydrogenase/reductase SDR
OON77303.1, OON72756.1, OON72757.1, OON71577.1, OON71578.1, OON71414.1 -> Mixed, incl. Tetracyclin repressor-like MT0489/Rv0472c, C-terminal domain, and Thioesterase-like superfamily
OON82577.1, OON82710.1, OON82760.1, OON82819.1, OON80891.1, OON80904.1, OON80978.1, B1H18_11350, OON80625.1, OON78097.1, OON72336.1, OON72116.1 -> Short-chain dehydrogenase/reductase SDR
OON82588.1, OON82801.1, OON82803.1, OON83049.1, OON83050.1, B1H18_02410, OON82920.1, OON81271.1, OON81083.1, OON81084.1, OON81085.1, OON80040.1, OON80041.1, OON80066.1, OON80068.1, OON80069.1, OON80070.1, OON80071.1, OON80072.1, OON80073.1, OON78781.1, OON78782.1, OON78783.1, OON78038.1, OON78062.1, OON76991.1, B1H18_19795, OON76993.1, OON75959.1, OON75993.1, OON75413.1, OON75392.1, OON75154.1, B1H18_23670, OON75156.1, OON74655.1, OON74656.1, OON73988.1, ectC, OON73990.1, ectA, OON74053.1, OON74054.1, OON73831.1, OON73886.1, B1H18_27025, OON72232.1, OON72189.1, OON72120.1, OON72121.1, OON71835.1, OON71836.1, OON71850.1, OON71837.1, OON71556.1 -> Mixed, incl. Ectoine metabolic process, and Pyridoxal phosphate-dependent decarboxylase
OON82588.1, OON82920.1, OON81271.1, OON80040.1, OON80041.1, OON80066.1, OON80068.1, OON80069.1, OON80070.1, OON80071.1, OON80072.1, OON80073.1, OON78781.1, OON78782.1, OON78783.1, OON75959.1, OON75993.1, OON75413.1, OON75392.1, OON75154.1, B1H18_23670, OON74655.1, OON74656.1, OON73831.1, OON73886.1, B1H18_27025, OON72232.1, OON72120.1, OON72121.1, OON71835.1, OON71836.1, OON71850.1, OON71837.1, OON71556.1 -> Mixed, incl. Pyridoxal phosphate-dependent decarboxylase, and Biosynthesis of various secondary metabolites - part 3
OON82920.1, OON81271.1, OON78781.1, OON78782.1, OON78783.1, OON75993.1, OON75413.1, OON75392.1, OON75154.1, B1H18_23670, OON74655.1, OON74656.1, OON73831.1, OON73886.1, B1H18_27025, OON72232.1, OON72120.1, OON72121.1, OON71835.1, OON71836.1, OON71850.1, OON71837.1, OON71556.1 -> Mixed, incl. Biosynthesis of various secondary metabolites - part 3, and Pyridoxal phosphate-dependent decarboxylase
OON78781.1, OON78782.1, OON78783.1, OON75154.1, B1H18_23670, OON74655.1, OON74656.1, OON73831.1, OON73886.1, OON71835.1, OON71836.1, OON71850.1, OON71837.1, OON71556.1 -> Biosynthesis of various secondary metabolites - part 3, and Pyridoxal phosphate-dependent decarboxylase
OON75154.1, B1H18_23670, OON74655.1, OON74656.1, OON71835.1, OON71836.1, OON71850.1, OON71837.1 -> IucA / IucC family, and L-lysine 6-monooxygenase/L-ornithine 5-monooxygenase
OON82710.1, OON80891.1, OON80904.1, OON80978.1, OON72116.1 -> Mixed, incl. Clavulanic acid biosynthesis, and Short chain dehydrogenase
OON82920.1, OON81271.1, OON75993.1, OON75413.1, OON75392.1, B1H18_27025 -> Mixed, incl. Acetyltransferase (GNAT) domain, and Phosphatidic acid phosphatase type 2/haloperoxidase
OON80068.1, OON80069.1, OON80070.1, OON80071.1, OON80072.1, OON80073.1 -> Mixed, incl. Pyridoxal-dependent decarboxylase conserved domain, and Acid-thiol ligase activity
